# Mismatch repair - Aromatoleum petrolei
KEGG pathway apet03430
Organism: Aromatoleum petrolei (Prokaryotes > Bacteria > Betaproteobacteria > Aromatoleum)
Genes are placed on KEGG's reference pathway by orthology. The organism may not use every step.
Class: Genetic Information Processing > Replication and repair

[Genes]
  mutS (ToN1_00510): DNA mismatch repair protein [K03555]
  mutL (ToN1_14620): DNA mismatch repair protein [K03572]
  uvrD (ToN1_10470): DNA helicase II [K03657; EC 5.6.2.4]
  ToN1_47030: ATP-dependent DNA helicase [K03657; EC 5.6.2.4]
  xseA (ToN1_36510): Exodeoxyribonuclease 7, large subunit [K03601; EC 3.1.11.6]
  xseB (ToN1_11500): Exodeoxyribonuclease 7, small subunit [K03602; EC 3.1.11.6]
  recJ (ToN1_46130): Single-stranded-DNA-specific exonuclease [K07462; EC 3.1.-.-]
  ToN1_05820: Single-strand DNA-binding protein [K03111]
  ssb1 (ToN1_07490): Single-strand DNA-binding protein [K03111]
  ssb2 (ToN1_19340): Single-stranded DNA-binding protein [K03111]
  dnaE2 (ToN1_10410): DNA polymerase III, alpha subunit [K02337; EC 2.7.7.7]
  dnaN (ToN1_25310): Beta sliding clamp [K02338; EC 2.7.7.7]
  dnaX (ToN1_33530): DNA polymerase III gamma subunit/tau [K02343; EC 2.7.7.7]
  holA (ToN1_10520): DNA polymerase III, delta subunit [K02340; EC 2.7.7.7]
  holB (ToN1_39720): DNA polymerase III, delta subunit [K02341; EC 2.7.7.7]
  dnaQ1 (ToN1_00530): DNA polymerase III, epsilon subunit [K02342; EC 2.7.7.7]
  ToN1_27730: putative excinuclease [K02342; EC 2.7.7.7]
  ToN1_38910: Putative DNA polymerase III, epsilon subunit [K02342; EC 2.7.7.7]
  dnaQ2 (ToN1_40510): DNA polymerase III, epsilon subunit [K02342; EC 2.7.7.7]
  ToN1_44350: putative DNA polymerase III, epsilon subunit [K02342; EC 2.7.7.7]
  holC (ToN1_42030): DNA polymerase III, chi subunit [K02339; EC 2.7.7.7]
  ligA (ToN1_09570): DNA ligase [K01972; EC 6.5.1.2]
